Protoporphyrin-IX biosynthesis in Sphingomonas yantingensis

Class: Porphyrin-containing compound metabolism. Proteins placed by automatic annotation (unreviewed entries).

Sub-pathway: 5-aminolevulinate from glycine
Step 1 of 1: 5-aminolevulinate synthase (EC 2.3.1.37). Genes: FHR19_000949 (A0A7W9ANT4), FHR19_001325 (A0A7W9EII3)
  succinyl-CoA + glycine + H(+) = 5-aminolevulinate + CO2 + CoA [RHEA:12921]

Sub-pathway: coproporphyrinogen-III from 5-aminolevulinate
Step 1 of 4: porphobilinogen synthase (EC 4.2.1.24). Genes: FHR19_002594 (A0A7W9ARF6)
  2 5-aminolevulinate = porphobilinogen + 2 H2O + H(+) [RHEA:24064]
Step 2 of 4: hydroxymethylbilane synthase (EC 2.5.1.61). Genes: hemC (FHR19_003274, A0A7W9EJ63)
  4 porphobilinogen + H2O = hydroxymethylbilane + 4 NH4(+) [RHEA:13185]
Step 4 of 4: uroporphyrinogen decarboxylase (EC 4.1.1.37). Genes: hemE (FHR19_000077, A0A7W9ALN7)
  uroporphyrinogen III + 4 H(+) = coproporphyrinogen III + 4 CO2 [RHEA:19865]

Sub-pathway: protoporphyrin-IX from protoporphyrinogen-IX
Step 1 of 1. Genes: FHR19_000078 (A0A7W9ALP6)
  protoporphyrinogen IX + 3 A = protoporphyrin IX + 3 AH2 [RHEA:62000]
